Cofactor and Prosthetic Group Biosynthesis in Marinobacterium rhizophilum DSM 18822
Subsystem of EMBL GEMs Marinobacterium rhizophilum DSM 18822, a genome-scale metabolic model of Marinobacterium rhizophilum DSM 18822. It holds 128 reactions and 124 genes.
The model file names no subsystems; reactions are grouped by the subsystem or pathway that their identifiers have in BiGG, VMH, KEGG or MetaCyc, so a group may be only a fragment of its pathway.

1. 4-amino-4-deoxychorismate synthase (ADCS), EC 2.6.1.85
   Chorismate + L-Glutamine => 4-amino-4-deoxychorismate + L-Glutamate  (cytosol)
   Genes: WP_020680002.1 and WP_020682381.1

2. 4-aminobenzoate synthase (ADCL), EC 4.1.3.38
   4-amino-4-deoxychorismate => 4-Aminobenzoate + H+ + Pyruvate  (cytosol)
   Genes: WP_020681517.1 or WP_020681518.1

3. Dihydropteroate synthase (DHPS2), EC 2.5.1.15
   4-Aminobenzoate + 6-hydroxymethyl-dihydropterin pyrophosphate => Dihydropteroate + Diphosphate  (cytosol)
   Genes: WP_020683557.1

4. Dihydrofolate synthase (DHFS), EC 6.3.2.17
   ATP + Dihydropteroate + L-Glutamate => ADP + 7,8-Dihydrofolate + H+ + Phosphate  (cytosol)
   Genes: WP_020680399.1

5. Dihydrofolate reductase (DHFR), EC 1.5.1.3
   7,8-Dihydrofolate + H+ + NADPH <=> NADP+ + 5,6,7,8-Tetrahydrofolate  (cytosol)
   Genes: WP_020682458.1 or WP_083928287.1

6. 1-deoxy-D-xylulose 5-phosphate synthase (DXPS), EC 2.2.1.7
   Glyceraldehyde 3-phosphate + H+ + Pyruvate => CO2 + 1-deoxy-D-xylulose 5-phosphate  (cytosol)
   Genes: WP_020681949.1

7. Pyridoxine 5'-phosphate synthase (PDX5PS)
   1-deoxy-D-xylulose 5-phosphate + NAD+ + O-Phospho-4-hydroxy-L-threonine => CO2 + H+ + 2 H2O + NADH + Pyridoxine 5'-phosphate + Phosphate  (cytosol)
   Genes: WP_020680535.1 or (WP_020681695.1 and WP_020682209.1)

8. Pyridoxine 5'-phosphate oxidase (PDX5POi), EC 1.4.3.5
   O2 + Pyridoxine 5'-phosphate => Hydrogen peroxide + Pyridoxal 5'-phosphate  (cytosol)
   Genes: WP_020680716.1

9. D-alanine transaminase (ALATA_D2)
   D-Alanine + Pyridoxal 5'-phosphate => Pyridoxamine 5'-phosphate + Pyruvate  (cytosol)
   Genes: WP_026291762.1

10. Hypothetical enyme (HYPOE), EC 3.1.3.74
   H2O + Pyridoxamine 5'-phosphate => Phosphate + Pyridoxamine  (cytosol)
   Genes: WP_020683972.1

11. Pyridoxamine 5'-phosphate oxidase (PYAM5PO), EC 1.4.3.5
   H2O + O2 + Pyridoxamine 5'-phosphate => Hydrogen peroxide + Ammonium + Pyridoxal 5'-phosphate  (cytosol)
   Genes: WP_020680716.1

12. Alanine transaminase (ALATA_L2)
   L-Alanine + Pyridoxal 5'-phosphate => Pyridoxamine 5'-phosphate + Pyruvate  (cytosol)
   Genes: WP_026291762.1

13. Pyridoxal 5-phosphate phosphatase (PYDXPP), EC 3.1.3.74
   H2O + Pyridoxal 5'-phosphate => Phosphate + Pyridoxal  (cytosol)
   Genes: WP_020683972.1

14. Pyridoxal kinase (PYDXK), EC 2.7.1.35
   ATP + Pyridoxal => ADP + H+ + Pyridoxal 5'-phosphate  (cytosol)

15. Pyridoxine 5-phosphate phosphatase (PDXPP), EC 3.1.3.74
   H2O + Pyridoxine 5'-phosphate => Phosphate + Pyridoxine  (cytosol)
   Genes: WP_020683972.1

16. Thiazole phosphate synthesis (THZPSN)
   ATP + L-Cysteine + 1-deoxy-D-xylulose 5-phosphate + L-Tyrosine => 4-Methyl-5-(2-phosphoethyl)-thiazole + L-Alanine + AMP + CO2 + H+ + H2O + Diphosphate + 4-Hydroxy-benzyl alcohol  (cytosol)
   Genes: WP_020681956.1 or WP_020682603.1

17. Thiamine-phosphate diphosphorylase (TMPPP), EC 2.5.1.3
   2-Methyl-4-amino-5-hydroxymethylpyrimidine diphosphate + 4-Methyl-5-(2-phosphoethyl)-thiazole + H+ => Diphosphate + Thiamin monophosphate  (cytosol)
   Genes: WP_020683595.1

18. Thiamine-phosphate kinase (TMPK), EC 2.7.4.16
   ATP + Thiamin monophosphate => ADP + Thiamine diphosphate  (cytosol)
   Genes: WP_020681793.1 or WP_020681956.1

19. Thiamin pyrophosphatase (TDP), EC 3.6.1.15
   H2O + Thiamine diphosphate => H+ + Phosphate + Thiamin monophosphate  (cytosol)
   Genes: WP_020680474.1

20. Thiazole phosphate synthesis (THZPSN3)
   ATP + Dehydroglycine + 1-deoxy-D-xylulose 5-phosphate + H+ + IscS with bound sulfur + NADPH => 4-Methyl-5-(2-phosphoethyl)-thiazole + AMP + CO2 + 2 H2O + IscS sulfur acceptor protein + NADP+ + Diphosphate  (cytosol)

21. ISC Cysteine desulfuration (ICYSDS)
   L-Cysteine + IscS sulfur acceptor protein => L-Alanine + IscS with bound sulfur  (cytosol)
   Genes: WP_020683724.1

22. ISC [2Fe-2S] regeneration (I2FE2SR)
   [2Fe-1S] desulfurated iron-sulfur cluster + IscS with bound sulfur + IscU scaffold protein => 4 H+ + IscS sulfur acceptor protein + IscU with bound [2Fe-2S] cluster  (cytosol)
   Genes: WP_020683723.1 and WP_020683724.1

23. ISC [2Fe-2S] Synthesis II (I2FE2SS2)
   FADH2 + 2 Fe2+ + 2 IscS with bound sulfur + IscU with bound [2Fe-2S] cluster => FAD + 6 H+ + 2 IscS sulfur acceptor protein + IscU with two bound [2Fe-2S] clusters  (cytosol)
   Genes: WP_020679324.1 and WP_020683723.1 and WP_020683724.1

24. ISC [4Fe-4S] Reduction (I4FE4SR)
   FADH2 + 2 H+ + IscU with two bound [2Fe-2S] clusters => FAD + IscU with bound [4Fe-4S] cluster  (cytosol)
   Genes: WP_020683723.1

25. ISC [4Fe-4S] Transfer (I4FE4ST)
   4 H+ + IscU with bound [4Fe-4S] cluster => [4Fe-4S] iron-sulfur cluster + IscU scaffold protein  (cytosol)
   Genes: WP_020683723.1 and WP_026291997.1

26. Lipoate synthase (LIPOS)
   [4Fe-4S] iron-sulfur cluster + 2 S-Adenosyl-L-methionine + H+ + NAD+ + Octanoate (protein bound) => [2Fe-2S] iron-sulfur cluster + 2 5'-Deoxyadenosine + 2 Fe2+ + Lipoate (protein bound) + 2 L-Methionine + NADH  (cytosol)
   Genes: WP_020682873.1

27. Biotin synthase (BTS5)
   [2Fe-2S] iron-sulfur cluster + S-Adenosyl-L-methionine + Dethiobiotin => [2Fe-1S] desulfurated iron-sulfur cluster + Biotin + 5'-Deoxyadenosine + H+ + L-Methionine  (cytosol)
   Genes: WP_020681664.1

28. Biotin synthase (BTS3r), EC 2.8.1.6
   Dethiobiotin + 2 Sulfur <=> Biotin + Hydrogen sulfide  (cytosol)

29. 5'-deoxyadenosine nuclosidase (5DOAN)
   5'-Deoxyadenosine + H2O => 5'-deoxyribose + Adenine  (cytosol)
   Genes: WP_020681496.1

30. Ferrochelatase (FCLT), EC 4.99.1.1
   Fe2+ + Protoporphyrin => 2 H+ + Protoheme  (cytosol)
   Genes: WP_020680195.1

31. Heme O synthase (HEMEOS), EC 2.5.1.-
   Farnesyl diphosphate + H2O + Protoheme => Heme O + Diphosphate  (cytosol)
   Genes: WP_020682581.1

32. Sirohydrochlorin ferrochelatase (SHCHF), EC 4.99.1.4
   Fe2+ + Sirohydrochlorin => 3 H+ + Siroheme  (cytosol)
   Genes: WP_051103945.1

33. ISC [2Fe-2S] Transfer (I2FE2ST)
   4 H+ + IscU with bound [2Fe-2S] cluster => [2Fe-2S] iron-sulfur cluster + IscU scaffold protein  (cytosol)
   Genes: WP_020683723.1 and WP_026291997.1

34. MoaD sulfuration (nadh, assumed) (MOADSUx)
   IscS with bound sulfur + MoaD Protein with bound AMP + NADH => AMP + IscS sulfur acceptor protein + MoaD Protein with thiocarboxylate + NAD+  (cytosol)
   Genes: WP_020682624.1 and WP_020683724.1

35. Molybdopterin synthase (MPTS)
   Cyclic pyranopterin monophosphate + Cu2+ + 2 MoaD Protein with thiocarboxylate => 5 H+ + 2 MoaD Protein with carboxylate + Molybdopterin  (cytosol)
   Genes: WP_020680475.1 and WP_020682624.1

36. Molybdopterin synthase sulfurylase (MPTSS)
   ATP + H+ + MoaD Protein with carboxylate => MoaD Protein with bound AMP + Diphosphate  (cytosol)
   Genes: WP_020679688.1 or WP_020680585.1

37. Molybdopterin adenylyltransferase (MPTAT), EC 2.7.7.75
   ATP + H+ + Molybdopterin => Adenylated molybdopterin + Diphosphate  (cytosol)
   Genes: WP_020682628.1

38. Bis-molybdenum cofactor synthase (BMOCOS)
   Molybdenum cofactor + Adenylated molybdopterin => AMP + Bis-molybdenum cofactor + Cu2+  (cytosol)
   Genes: WP_020682627.1

39. Bis-molybdopterin guanine dinucleotide synthase (single GDP) (BMOGDS1)
   Bis-molybdenum cofactor + GTP + H+ => Bis-molybdopterin mono-guanine dinucleotide + Diphosphate  (cytosol)
   Genes: WP_020683079.1

40. Bis-molybdopterin guanine dinucleotide synthase (BMOGDS2)
   Bis-molybdopterin mono-guanine dinucleotide + GTP + H+ => Bis-molybdopterin guanine dinucleotide + Diphosphate  (cytosol)
   Genes: WP_020683079.1

41. Molybdenum cofactor synthase (MOCOS)
   2 H+ + Molybdate + Adenylated molybdopterin => AMP + Cu2+ + H2O + Molybdenum cofactor  (cytosol)
   Genes: WP_020682627.1

42. Gamma-glutamylcysteine synthetase (GLUCYS), EC 6.3.2.2
   ATP + L-Cysteine + L-Glutamate => ADP + Gamma-L-Glutamyl-L-cysteine + H+ + Phosphate  (cytosol)
   Genes: WP_020682403.1

43. Glutathione synthetase (GTHS), EC 6.3.2.3
   ATP + Gamma-L-Glutamyl-L-cysteine + Glycine => ADP + Reduced glutathione + H+ + Phosphate  (cytosol)
   Genes: WP_020679295.1

44. Formaldehyde glutathione ligase (spontaneous) (FALGTHLs), EC 4.4.1.22
   Formaldehyde + Reduced glutathione <=> Hydroxymethylglutathione  (cytosol)
   Genes: none (spontaneous)

45. Formaldehyde dehydrogenase (FALDH2), EC 1.1.1, 1.1.1.284
   Hydroxymethylglutathione + NAD+ <=> S-Formylglutathione + H+ + NADH  (cytosol)
   Genes: WP_020680253.1

46. S-Formylglutathione hydralase (SFGTHi), EC 3.1.2.12
   S-Formylglutathione + H2O => Formate + Reduced glutathione + H+  (cytosol)
   Genes: WP_020680252.1

47. Glutathione oxidoreductase (GTHOr), EC 1.8.1.7
   Oxidized glutathione + H+ + NADPH <=> 2 Reduced glutathione + NADP+  (cytosol)
   Genes: WP_020679824.1

48. Glutamyl-tRNA synthetase (GLUTRS), EC 6.1.1.24
   ATP + L-Glutamate + TRNA (Glu) => AMP + L-Glutamyl-tRNA(Glu) + Diphosphate  (cytosol)
   Genes: WP_020683468.1 or WP_020683581.1

49. Glutamyl-tRNA reductase (GLUTRR), EC 1.2.1.70
   L-Glutamyl-tRNA(Glu) + H+ + NADPH => L-Glutamate 1-semialdehyde + NADP+ + TRNA (Glu)  (cytosol)
   Genes: WP_026291560.1

50. Glutamate-1-semialdehyde aminotransferase (G1SAT), EC 5.4.3.8
   L-Glutamate 1-semialdehyde <=> 5-Amino-4-oxopentanoate  (cytosol)
   Genes: WP_020683594.1

51. Porphobilinogen synthase (PPBNGS), EC 4.2.1.24
   2 5-Amino-4-oxopentanoate => H+ + 2 H2O + Porphobilinogen  (cytosol)
   Genes: WP_020679421.1

52. Hydroxymethylbilane synthase (HMBS), EC 4.3.1.8
   H2O + 4 Porphobilinogen => Hydroxymethylbilane + 4 Ammonium  (cytosol)
   Genes: WP_026291824.1

53. Uroporphyrinogen-III synthase (UPP3S), EC 4.2.1.75
   Hydroxymethylbilane => H2O + Uroporphyrinogen III  (cytosol)
   Genes: WP_020682435.1

54. Uroporphyrinogen methyltransferase (UPP3MT), EC 2.1.1.107
   2 S-Adenosyl-L-methionine + Uroporphyrinogen III => 2 S-Adenosyl-L-homocysteine + Dihydrosirohydrochlorin + H+  (cytosol)
   Genes: WP_020682434.1 or WP_051103945.1

55. Sirohydrochlorin dehydrogenase (NAD) (SHCHD2), EC 1.3.1.76
   Dihydrosirohydrochlorin + NAD+ => H+ + NADH + Sirohydrochlorin  (cytosol)
   Genes: WP_051103945.1

56. Uroporphyrinogen decarboxylase (uroporphyrinogen III) (UPPDC1), EC 4.1.1.37
   4 H+ + Uroporphyrinogen III => 4 CO2 + Coproporphyrinogen III  (cytosol)
   Genes: WP_020681969.1

57. Coproporphyrinogen oxidase (O2 required) (CPPPGO), EC 1.3.3.3
   Coproporphyrinogen III + 2 H+ + O2 => 2 CO2 + 2 H2O + Protoporphyrinogen IX  (cytosol)
   Genes: WP_020679529.1

58. Protoporphyrinogen oxidase (aerobic) (PPPGO), EC 1.3.3.4
   1.5 O2 + Protoporphyrinogen IX => 3 H2O + Protoporphyrin  (cytosol)
   Genes: WP_020680584.1 or WP_020681997.1 or WP_020682554.1

59. Oxygen Independent coproporphyrinogen-III oxidase (CPPPGO2), EC 1.3.99.22
   2 S-Adenosyl-L-methionine + Coproporphyrinogen III => 2 CO2 + 2 5'-Deoxyadenosine + 2 L-Methionine + Protoporphyrinogen IX  (cytosol)
   Genes: WP_020679318.1 or WP_026291495.1

60. O-Phospho-4-hydroxy-L-threonine:2-oxoglutarate aminotransferase (OHPBAT), EC 2.6.1.52
   L-Glutamate + 2-Oxo-3-hydroxy-4-phosphobutanoate <=> 2-Oxoglutarate + O-Phospho-4-hydroxy-L-threonine  (cytosol)
   Genes: WP_020681638.1

61. 4-Hydroxy-L-threonine synthase (4HTHRS), EC 4.2.3.1
   H2O + O-Phospho-4-hydroxy-L-threonine => 4-Hydroxy-L-threonine + Phosphate  (cytosol)
   Genes: WP_020682897.1

62. 4-Hydroxy-L-threonine kinase (4HTHRK), EC 2.7.1
   4-Hydroxy-L-threonine + ATP => ADP + H+ + O-Phospho-4-hydroxy-L-threonine  (cytosol)

63. S-adenosylmethione:2-demthylmenaquinole methyltransferase (menaquinone 8) (AMMQLT8), EC 2.1.1.163
   2-Demethylmenaquinol 8 + S-Adenosyl-L-methionine => S-Adenosyl-L-homocysteine + H+ + Menaquinol 8  (cytosol)
   Genes: WP_020681005.1 or WP_020681995.1

64. 4-amino-2-methyl-5-phosphomethylpyrimidine synthetase (AMPMS)
   5-amino-1-(5-phospho-D-ribosyl)imidazole + H2O => 4-Amino-2-methyl-5-phosphomethylpyrimidine + 2 Formate + 4 H+  (cytosol)
   Genes: WP_020681067.1

65. Phosphomethylpyrimidine kinase (PMPK), EC 2.7.4.7
   4-Amino-2-methyl-5-phosphomethylpyrimidine + ATP => 2-Methyl-4-amino-5-hydroxymethylpyrimidine diphosphate + ADP  (cytosol)
   Genes: WP_020681073.1 or WP_020683595.1

66. 2-Methyl-4-amino-5-hydroxymethylpyrimidine diphosphatase (2MAHMP)
   2-Methyl-4-amino-5-hydroxymethylpyrimidine diphosphate + H2O => 4-Amino-2-methyl-5-phosphomethylpyrimidine + H+ + Phosphate  (cytosol)
   Genes: WP_020680474.1

67. 4-amino-2-methyl-5-phosphomethylpyrimidine synthetase (AMPMS2)
   5-amino-1-(5-phospho-D-ribosyl)imidazole + H2O + NAD+ => 4-Amino-2-methyl-5-phosphomethylpyrimidine + 2 Formate + 3 H+ + NADH  (cytosol)
   Genes: WP_020681067.1

68. Aspartate 1-decarboxylase (ASP1DC), EC 4.1.1.15
   L-Aspartate + H+ => Beta-Alanine + CO2  (cytosol)
   Genes: WP_020683781.1

69. Pantothenate synthase (PANTS), EC 6.3.2.1
   Beta-Alanine + ATP + (R)-Pantoate => AMP + H+ + (R)-Pantothenate + Diphosphate  (cytosol)
   Genes: WP_020683574.1

70. Pantothenate kinase (PNTK), EC 2.7.1.33
   ATP + (R)-Pantothenate => D-4'-Phosphopantothenate + ADP + H+  (cytosol)
   Genes: WP_020682460.1

71. L-aspartate oxidase (ASPO6), EC 1.4.3.16
   L-Aspartate + O2 => H+ + Hydrogen peroxide + Iminoaspartate  (cytosol)
   Genes: WP_020682198.1

72. Quinolinate synthase (QULNS), EC 2.5.1.72
   Dihydroxyacetone phosphate + Iminoaspartate => 2 H2O + Phosphate + Quinolinate  (cytosol)
   Genes: WP_020679797.1

73. Nicotinate-nucleotide diphosphorylase (carboxylating) (NNDPR), EC 2.4.2.19
   2 H+ + 5-Phospho-alpha-D-ribose 1-diphosphate + Quinolinate => CO2 + Nicotinate D-ribonucleotide + Diphosphate  (cytosol)
   Genes: WP_020683283.1

74. Biotin synthase (ala-L producing) (BTS2)
   L-Cysteine + Dethiobiotin => L-Alanine + Biotin + 2 H+  (cytosol)
   Genes: WP_020681664.1

75. Biotin synthase (BTS4), EC 2.8.1.6
   S-Adenosyl-L-methionine + Dethiobiotin + Sulfur => Biotin + 5'-Deoxyadenosine + H+ + L-Methionine  (cytosol)
   Genes: WP_020681664.1

76. Chorismate pyruvate lyase (CHRPL), EC 4.1.3.40
   Chorismate => 4-Hydroxybenzoate + Pyruvate  (cytosol)
   Genes: WP_020679626.1

77. Hydroxybenzoate octaprenyltransferase (HBZOPT), EC 2.5.1.39
   4-Hydroxybenzoate + All-trans-Octaprenyl diphosphate => 3-Octaprenyl-4-hydroxybenzoate + Diphosphate  (cytosol)
   Genes: WP_020679625.1

78. Octaprenyl-hydroxybenzoate decarboxylase (OPHBDC), EC 4.1.1.98
   3-Octaprenyl-4-hydroxybenzoate + H+ => 2-Octaprenylphenol + CO2  (cytosol)
   Genes: WP_020682429.1

79. 2-Octaprenylphenol hydroxylase (OPHHX)
   2-Octaprenylphenol + 0.5 O2 => 2-Octaprenyl-6-hydroxyphenol  (cytosol)
   Genes: WP_026291433.1

80. Cyclic pyranopterin monophosphate synthase (CPMPS), EC 4.1.99.18
   GTP + H2O => Cyclic pyranopterin monophosphate + Diphosphate  (cytosol)

81. 3,4-Dihydroxy-2-butanone-4-phosphate synthase (DB4PS), EC 4.1.99.12
   D-Ribulose 5-phosphate => 3,4-dihydroxy-2-butanone 4-phosphate + Formate + H+  (cytosol)
   Genes: WP_020681012.1 or WP_020681959.1 or WP_083928545.1

82. Riboflavin synthase (RBFSa), EC 2.5.1.78
   4-(1-D-Ribitylamino)-5-aminouracil + 3,4-dihydroxy-2-butanone 4-phosphate => 6,7-Dimethyl-8-(1-D-ribityl)lumazine + 2 H2O + Phosphate  (cytosol)
   Genes: WP_020679876.1 or WP_026291761.1

83. Riboflavin synthase (RBFSb), EC 2.5.1.9
   2 6,7-Dimethyl-8-(1-D-ribityl)lumazine => 4-(1-D-Ribitylamino)-5-aminouracil + Riboflavin  (cytosol)
   Genes: WP_020680509.1 or WP_020681960.1

84. Flavin reductase (NAD) (FLVRx), EC 1.5.1.41
   H+ + NADH + Riboflavin => NAD+ + Reduced riboflavin  (cytosol)
   Genes: WP_020682430.1

85. Riboflavin kinase (RBFK), EC 2.7.1.26
   ATP + Riboflavin => ADP + FMN + H+  (cytosol)
   Genes: WP_020682613.1 or WP_020683189.1

86. FMN adenylyltransferase (FMNAT), EC 2.7.7.2
   ATP + FMN + H+ => FAD + Diphosphate  (cytosol)
   Genes: WP_020682613.1

87. FMN reductase (FMNRx), EC 1.5.1.42
   FMN + H+ + NADH => Reduced FMN + NAD+  (cytosol)
   Genes: WP_020680099.1 or WP_020682430.1

88. FMN reductase (FMNRx2), EC 1.5.1.39
   FMN + H+ + NADPH => Reduced FMN + NADP+  (cytosol)
   Genes: WP_020682430.1

89. Erythrose 4-phosphate dehydrogenase (E4PD), EC 1.2.1.72
   D-Erythrose 4-phosphate + H2O + NAD+ <=> 4-Phospho-D-erythronate + 2 H+ + NADH  (cytosol)
   Genes: WP_020679287.1

90. Erythronate 4-phosphate (4per) dehydrogenase (PERD), EC 1.1.1.290
   4-Phospho-D-erythronate + NAD+ <=> H+ + NADH + 2-Oxo-3-hydroxy-4-phosphobutanoate  (cytosol)
   Genes: WP_020679906.1

91. FAD reductase (FADRx), EC 1.5.1.45
   FAD + H+ + NADH => FADH2 + NAD+  (cytosol)
   Genes: WP_020682430.1

92. Fe(III) reduction (FE3Ri)
   FADH2 + 2 Fe3+ => FAD + 2 Fe2+ + 2 H+  (cytosol)
   Genes: WP_020682430.1

93. Glutathione hydralase (periplasmic) (GTHRDHpp), EC 3.4.19, 3.4.19.13
   Reduced glutathione + H2O => Cys-Gly + L-Glutamate  (periplasm)
   Genes: WP_020682525.1

94. GTP cyclohydrolase I (GTPCI), EC 3.5.4.16
   GTP + H2O => 2-Amino-4-hydroxy-6-(erythro-1,2,3-trihydroxypropyl)dihydropteridine triphosphate + Formate + H+  (cytosol)
   Genes: WP_020680377.1 or WP_020683502.1

95. Dihydroneopterin triphosphate pyrophosphatase (DNTPPA), EC 3.6.1.67
   2-Amino-4-hydroxy-6-(erythro-1,2,3-trihydroxypropyl)dihydropteridine triphosphate + H2O => Dihydroneopterin monophosphate + H+ + Diphosphate  (cytosol)
   Genes: WP_020682452.1 or WP_020683275.1 or WP_026291910.1 or WP_083928352.1

96. Dihydroneopterin monophosphate dephosphorylase (DNMPPA), EC 3.6.1.-
   Dihydroneopterin monophosphate + H2O => Dihydroneopterin + Phosphate  (cytosol)
   Genes: WP_020682452.1 or WP_026291910.1 or WP_083928352.1

97. Dihydroneopterin aldolase reversible (DHNPA2r), EC 4.1.2.25
   Dihydroneopterin <=> 6-hydroxymethyl dihydropterin + Glycolaldehyde  (cytosol)
   Genes: WP_020681702.1

98. 6-hydroxymethyl-dihydropterin pyrophosphokinase (HPPK2), EC 2.7.6.3
   6-hydroxymethyl dihydropterin + ATP => 6-hydroxymethyl-dihydropterin pyrophosphate + AMP + H+  (cytosol)
   Genes: WP_020683576.1

99. GTP cyclohydrolase II (25drapp) (GTPCII2), EC 3.5.4.25
   GTP + 3 H2O => 2,5-Diamino-6-(ribosylamino)-4-(3H)-pyrimidinone 5'-phosphate + Formate + 2 H+ + Diphosphate  (cytosol)
   Genes: WP_026291760.1 or WP_083928545.1

100. Diaminohydroxyphosphoribosylaminopryrimidine deaminase (25drapp) (DHPPDA2), EC 3.5.4.26
   2,5-Diamino-6-(ribosylamino)-4-(3H)-pyrimidinone 5'-phosphate + H+ + H2O => 5-Amino-6-(5'-phosphoribosylamino)uracil + Ammonium  (cytosol)
   Genes: WP_020681961.1

101. 5-amino-6-(5-phosphoribosylamino)uracil reductase (APRAUR), EC 1.1.1.193
   5-Amino-6-(5'-phosphoribosylamino)uracil + H+ + NADPH => 5-Amino-6-(5'-phosphoribitylamino)uracil + NADP+  (cytosol)
   Genes: WP_020681961.1

102. Pyrimidine phosphatase (PMDPHT), EC 3.1.3.-
   5-Amino-6-(5'-phosphoribitylamino)uracil + H2O => 4-(1-D-Ribitylamino)-5-aminouracil + Phosphate  (cytosol)
   Genes: WP_020681029.1

103. GTP diphosphokinase (GTPDPK), EC 2.7.6.5
   ATP + GTP => AMP + Guanosine 3'-diphosphate 5'-triphosphate + H+  (cytosol)
   Genes: WP_020682212.1

104. Guanosine-5'-triphosphate,3'-diphosphate diphosphatase (GTPDPDP), EC 3.6.1.40
   Guanosine 3'-diphosphate 5'-triphosphate + H2O => H+ + Phosphate + Guanosine 3',5'-bis(diphosphate)  (cytosol)
   Genes: WP_020682426.1

105. Guanosine-3',5'-bis(diphosphate) 3'-diphosphatase (PPGPPDP), EC 3.1.7.2
   H2O + Guanosine 3',5'-bis(diphosphate) => GDP + Diphosphate  (cytosol)
   Genes: WP_020682395.1

106. Hydroxyethylthiazole kinase (HETZK), EC 2.7.1.50
   4-Methyl-5-(2-hydroxyethyl)-thiazole + ATP => 4-Methyl-5-(2-phosphoethyl)-thiazole + ADP + H+  (cytosol)

107. Hydroxymethylpyrimidine kinase (ATP) (HMPK1), EC 2.7.1.49
   4-Amino-5-hydroxymethyl-2-methylpyrimidine + ATP => 4-Amino-2-methyl-5-phosphomethylpyrimidine + ADP + H+  (cytosol)
   Genes: WP_020679622.1 or WP_020681073.1 or WP_020683595.1

108. Isopentenyl-diphosphate D-isomerase (IPDDI), EC 5.3.3.2
   Isopentenyl diphosphate <=> Dimethylallyl diphosphate  (cytosol)
   Genes: WP_020682105.1

109. Dimethylallyltranstransferase (DMATT), EC 2.5.1.1
   Dimethylallyl diphosphate + Isopentenyl diphosphate => Geranyl diphosphate + Diphosphate  (cytosol)
   Genes: WP_020681948.1

110. Geranyltranstransferase (GRTT), EC 2.5.1.10
   Geranyl diphosphate + Isopentenyl diphosphate => Farnesyl diphosphate + Diphosphate  (cytosol)
   Genes: WP_020681948.1

111. Octaprenyl pyrophosphate synthase (OCTDPS), EC 2.5.1.90
   Farnesyl diphosphate + 5 Isopentenyl diphosphate => All-trans-Octaprenyl diphosphate + 5 Diphosphate  (cytosol)
   Genes: WP_020682620.1

112. 1,4-dihydroxy-2-naphthoate octaprenyltransferase (DHNAOT)
   1,4-Dihydroxy-2-naphthoate + All-trans-Octaprenyl diphosphate => 2-Demethylmenaquinone 8 + CO2 + H+ + Diphosphate  (cytosol)
   Genes: WP_020680225.1

113. S-adenosylmethione:2-demethylmenaquinone methyltransferase (AMMQT8_2)
   2-Demethylmenaquinone 8 + S-Adenosyl-L-methionine => S-Adenosyl-L-homocysteine + H+ + Menaquinone 8  (cytosol)
   Genes: WP_020681531.1 or WP_020681995.1 or WP_020683348.1

114. Undecaprenyl diphosphate synthase (UDCPDPS), EC 2.5.1, 2.5.1.31, 2.5.1.
   Farnesyl diphosphate + 8 Isopentenyl diphosphate => 8 Diphosphate + Undecaprenyl diphosphate  (cytosol)
   Genes: WP_020681909.1

115. Lipoyl(octanoyl) transferase (LIPOCT)
   H+ + Octanoyl-ACP (n-C8:0ACP) => Acyl carrier protein + Octanoate (protein bound)  (cytosol)
   Genes: WP_020682874.1

116. 3-methyl-2-oxobutanoate hydroxymethyltransferase (MOHMT), EC 2.1.2.11
   3-Methyl-2-oxobutanoate + H2O + 5,10-Methylenetetrahydrofolate => 2-Dehydropantoate + 5,6,7,8-Tetrahydrofolate  (cytosol)
   Genes: WP_020683575.1

117. 2-dehydropantoate 2-reductase (DPR), EC 1.1.1.169
   2-Dehydropantoate + H+ + NADPH => NADP+ + (R)-Pantoate  (cytosol)
   Genes: WP_020680820.1 or WP_083928497.1

118. NAD diphosphatase (NADDP), EC 3.6.1.9
   H2O + NAD+ => AMP + 2 H+ + NMN  (cytosol)
   Genes: WP_020679767.1 or WP_020681727.1

119. Nicotinamide-nucleotide adenylyltransferase (NMNAT), EC 2.7.7.18
   ATP + H+ + NMN => NAD+ + Diphosphate  (cytosol)

120. NAD kinase (NADK), EC 2.7.1.23
   ATP + NAD+ => ADP + H+ + NADP+  (cytosol)
   Genes: WP_020679886.1

121. NAD synthase (nh3) (NADS1), EC 6.3.1.5
   ATP + Deamino-NAD+ + Ammonium => AMP + H+ + NAD+ + Diphosphate  (cytosol)
   Genes: WP_020682602.1

122. Naphthoate synthase (NPHS), EC 4.1.3.36
   O-Succinylbenzoyl-CoA => CoA + 1,4-Dihydroxy-2-naphthoate  (cytosol)
   Genes: WP_020680257.1 or WP_020682981.1

123. Phosphopantothenoylcysteine decarboxylase (PPCDC), EC 4.1.1.36
   N-((R)-4-Phosphopantothenoyl)-L-cysteine + H+ => CO2 + Pantetheine 4'-phosphate  (cytosol)
   Genes: WP_020681088.1

124. Pantetheine-phosphate adenylyltransferase (PTPATi), EC 2.7.7.3
   ATP + H+ + Pantetheine 4'-phosphate => Dephospho-CoA + Diphosphate  (cytosol)
   Genes: WP_026291406.1

125. Dephospho-CoA kinase (DPCOAK), EC 2.7.1.24
   ATP + Dephospho-CoA => ADP + CoA + H+  (cytosol)
   Genes: WP_020683277.1

126. Ribosylnicotinamide kinase (RNMK), EC 2.7.1.22
   ATP + N Ribosylnicotinamide C11H15N2O5 => ADP + H+ + NMN  (cytosol)

127. Thiamine kinase (TMK), EC 2.7.1.89
   ATP + Thiamin => ADP + H+ + Thiamin monophosphate  (cytosol)
   Genes: WP_020681395.1

128. Tyrosine lyase (TYRL), EC 4.1.99.19
   S-Adenosyl-L-methionine + NADPH + L-Tyrosine => P-Cresol + 5'-Deoxyadenosine + Dehydroglycine + H+ + L-Methionine + NADP+  (cytosol)
   Genes: WP_020679479.1

Genes: WP_020680474.1, WP_020682897.1, WP_020681496.1, WP_020681517.1, WP_020681518.1, WP_020680002.1, WP_020682381.1, WP_026291762.1, WP_020681005.1, WP_020681995.1, WP_020681531.1, WP_020683348.1, WP_020681067.1, WP_020681961.1, WP_020683781.1, WP_020682198.1, WP_020682627.1, WP_020683079.1, WP_020681664.1, WP_020679626.1, WP_020679529.1, WP_020679318.1, WP_026291495.1, WP_020681012.1, WP_020681959.1, WP_083928545.1, WP_020682458.1, WP_083928287.1, WP_020680399.1, WP_020680225.1, WP_020681702.1, WP_020683557.1, WP_020681948.1, WP_020682452.1, WP_026291910.1, WP_083928352.1, WP_020683275.1, WP_020683277.1, WP_020680820.1, WP_083928497.1, WP_020681949.1, WP_020679287.1, WP_020682430.1, WP_020680253.1, WP_020680195.1, WP_020682613.1, WP_020680099.1, WP_020683594.1, WP_020682403.1, WP_026291560.1, WP_020683468.1, WP_020683581.1, WP_020679824.1, WP_020682525.1, WP_020679295.1, WP_020680377.1, WP_020683502.1, WP_026291760.1, WP_020682426.1, WP_020682212.1, WP_020679625.1, WP_020682581.1, WP_026291824.1, WP_020679622.1, WP_020681073.1, WP_020683595.1, WP_020683576.1, WP_020683972.1, WP_020683723.1, WP_020683724.1, WP_020679324.1, WP_026291997.1, WP_020682105.1, WP_020682874.1, WP_020682873.1, WP_020682624.1, WP_020683575.1, WP_020682628.1, WP_020680475.1, WP_020679688.1, WP_020680585.1, WP_020679767.1, WP_020681727.1, WP_020679886.1, WP_020682602.1, WP_020683283.1, WP_020680257.1, WP_020682981.1, WP_020682620.1, WP_020681638.1, WP_020682429.1, WP_026291433.1, WP_020683574.1, WP_020680716.1, WP_020680535.1, WP_020681695.1, WP_020682209.1, WP_020679906.1, WP_020681029.1, WP_020682460.1, WP_020679421.1, WP_020681088.1, WP_020682395.1, WP_020680584.1, WP_020681997.1, WP_020682554.1, WP_026291406.1, WP_020679797.1, WP_020683189.1, WP_020679876.1, WP_026291761.1, WP_020680509.1, WP_020681960.1, WP_020680252.1, WP_051103945.1, WP_020681956.1, WP_020682603.1, WP_020681395.1, WP_020681793.1, WP_020679479.1, WP_020681909.1, WP_020682434.1, WP_020682435.1, WP_020681969.1